Pathway: Aminoacyl-tRNA biosynthesis - Kaistella sp. 97-N-M2
KEGG pathway kaq00970
Organism: Kaistella sp. 97-N-M2 (Prokaryotes > Bacteria > Bacteroidota > Kaistella)
Derived from the reference map by orthology, which does not show that the pathway is active here.
Only part of this genome's gene assignments is listed here.
Class: Genetic Information Processing > Translation

## Reactions
* L-Tyrosine => L-Tyrosyl-tRNA(Tyr). ATP + L-Tyrosine + tRNA(Tyr) <=> AMP + Diphosphate + L-Tyrosyl-tRNA(Tyr) (R02918, EC 6.1.1.1). Catalysed by tyrosyl-tRNA synthetase: tyrS (L0B70_02280).
* L-Alanine => L-Alanyl-tRNA. ATP + L-Alanine + tRNA(Ala) <=> AMP + Diphosphate + L-Alanyl-tRNA (R03038, EC 6.1.1.7). Catalysed by alanyl-tRNA synthetase: alaS (L0B70_09215).
* L-Arginine => L-Arginyl-tRNA(Arg). ATP + L-Arginine + tRNA(Arg) <=> AMP + Diphosphate + L-Arginyl-tRNA(Arg) (R03646, EC 6.1.1.19). Catalysed by arginyl-tRNA synthetase: argS (L0B70_07030).
* L-Asparagine => L-Asparaginyl-tRNA(Asn). ATP + L-Asparagine + tRNA(Asn) <=> AMP + Diphosphate + L-Asparaginyl-tRNA(Asn) (R03648, EC 6.1.1.22). Catalysed by asparaginyl-tRNA synthetase: asnS (L0B70_08435).
* L-Cysteine => L-Cysteinyl-tRNA(Cys). ATP + L-Cysteine + tRNA(Cys) <=> AMP + Diphosphate + L-Cysteinyl-tRNA(Cys) (R03650, EC 6.1.1.16). Catalysed by cysteinyl-tRNA synthetase: cysS (L0B70_07400).
* Glycine => Glycyl-tRNA(Gly). ATP + Glycine + tRNA(Gly) <=> AMP + Diphosphate + Glycyl-tRNA(Gly) (R03654, EC 6.1.1.14). Catalysed by glycyl-tRNA synthetase: L0B70_06045.
* L-Histidine => L-Histidyl-tRNA(His). ATP + L-Histidine + tRNA(His) <=> AMP + Diphosphate + L-Histidyl-tRNA(His) (R03655, EC 6.1.1.21). Catalysed by histidyl-tRNA synthetase: hisS (L0B70_02160).
* L-Isoleucine => L-Isoleucyl-tRNA(Ile). ATP + L-Isoleucine + tRNA(Ile) <=> AMP + Diphosphate + L-Isoleucyl-tRNA(Ile) (R03656, EC 6.1.1.5). Catalysed by isoleucyl-tRNA synthetase: ileS (L0B70_06735).
* L-Lysine => L-Lysyl-tRNA. ATP + L-Lysine + tRNA(Lys) <=> AMP + Diphosphate + L-Lysyl-tRNA (R03658, EC 6.1.1.6). Catalysed by lysyl-tRNA synthetase, class II: lysS (L0B70_00655).
* L-Methionine => L-Methionyl-tRNA. ATP + L-Methionine + tRNA(Met) <=> AMP + Diphosphate + L-Methionyl-tRNA (R03659, EC 6.1.1.10). Catalysed by methionyl-tRNA synthetase: metG (L0B70_09400).
* L-Methionyl-tRNA + 10-Formyltetrahydrofolate <=> Tetrahydrofolate + N-Formylmethionyl-tRNA (R03940, EC 2.1.2.9). Catalysed by methionyl-tRNA formyltransferase: fmt (L0B70_03090).
* L-Phenylalanine => L-Phenylalanyl-tRNA(Phe). ATP + L-Phenylalanine + tRNA(Phe) <=> AMP + Diphosphate + L-Phenylalanyl-tRNA(Phe) (R03660, EC 6.1.1.20). Catalysed by phenylalanyl-tRNA synthetase alpha chain: pheS (L0B70_01000); phenylalanyl-tRNA synthetase beta chain: pheT (L0B70_11195).
* L-Proline => L-Prolyl-tRNA(Pro). ATP + L-Proline + tRNA(Pro) <=> AMP + Diphosphate + L-Prolyl-tRNA(Pro) (R03661, EC 6.1.1.15). Catalysed by prolyl-tRNA synthetase: proS (L0B70_01280).
* L-Serine => L-Seryl-tRNA(Ser). ATP + L-Serine + tRNA(Ser) <=> AMP + Diphosphate + L-Seryl-tRNA(Ser) (R03662, EC 6.1.1.11). Catalysed by seryl-tRNA synthetase: serS (L0B70_06505).
* L-Threonine => L-Threonyl-tRNA(Thr). ATP + L-Threonine + tRNA(Thr) <=> AMP + Diphosphate + L-Threonyl-tRNA(Thr) (R03663, EC 6.1.1.3). Catalysed by threonyl-tRNA synthetase: thrS (L0B70_10445).
* L-Tryptophan => L-Tryptophanyl-tRNA(Trp). ATP + L-Tryptophan + tRNA(Trp) <=> AMP + Diphosphate + L-Tryptophanyl-tRNA(Trp) (R03664, EC 6.1.1.2). Catalysed by tryptophanyl-tRNA synthetase: trpS (L0B70_06690).
* L-Aspartate => L-Aspartyl-tRNA(Asp). tRNA(Asp) + L-Aspartate + ATP <=> L-Aspartyl-tRNA(Asp) + Diphosphate + AMP (R05577, EC 6.1.1.12). Catalysed by aspartyl-tRNA synthetase: aspS (L0B70_03565).
* L-Glutamate => L-Glutamyl-tRNA(Glu). tRNA(Glu) + L-Glutamate + ATP <=> L-Glutamyl-tRNA(Glu) + Diphosphate + AMP (R05578, EC 6.1.1.17). Catalysed by glutamyl-tRNA synthetase: gltX (L0B70_02995).
* L-Serine => L-Seryl-tRNA(Sec). ATP + L-Serine + tRNA(Sec) <=> AMP + Diphosphate + L-Seryl-tRNA(Sec) (R08218, EC 6.1.1.11). Catalysed by seryl-tRNA synthetase: serS.

## Other genes on the map
* L0B70_06840: tRNA-His [K14226]
* L0B70_02610: tRNA-Ile [K14227]
